Thiamine diphosphate biosynthesis in Sphingomonas parva (ex Maeng et al. 2020)

Class: Cofactor biosynthesis. Proteins placed by automatic annotation (unreviewed entries).

Sub-pathway: thiamine phosphate from 4-amino-2-methyl-5-diphosphomethylpyrimidine and 4-methyl-5-(2-phosphoethyl)-thiazole
Step 1 of 1: thiamine phosphate synthase (EC 2.5.1.3). Genes: thiE (E2493_18645, A0A4Y8ZPL6)
  2-(2-carboxy-4-methylthiazol-5-yl)ethyl phosphate + 4-amino-2-methyl-5-(diphosphooxymethyl)pyrimidine + 2 H(+) = thiamine phosphate + CO2 + diphosphate [RHEA:47848]
  4-methyl-5-(2-phosphooxyethyl)-thiazole + 4-amino-2-methyl-5-(diphosphooxymethyl)pyrimidine + H(+) = thiamine phosphate + diphosphate [RHEA:22328]
  2-[(2R,5Z)-2-carboxy-4-methylthiazol-5(2H)-ylidene]ethyl phosphate + 4-amino-2-methyl-5-(diphosphooxymethyl)pyrimidine + 2 H(+) = thiamine phosphate + CO2 + diphosphate [RHEA:47844]

Sub-pathway: thiamine diphosphate from thiamine phosphate
Step 1 of 1: thiamine-phosphate kinase (EC 2.7.4.16). Genes: thiL (E2493_01350, A0A4Y8ZVH7)
  thiamine phosphate + ATP = thiamine diphosphate + ADP [RHEA:15913]

Not placed at a step:
Member: phosphomethylpyrimidine synthase (EC 4.1.99.17). Genes: thiC (E2493_04665, A0A4Y8ZVI7)
  5-amino-1-(5-phospho-beta-D-ribosyl)imidazole + S-adenosyl-L-methionine = 4-amino-2-methyl-5-(phosphooxymethyl)pyrimidine + CO + 5'-deoxyadenosine + formate + L-methionine + 3 H(+) [RHEA:24840]
Member: thiazole synthase (EC 2.8.1.10). Genes: thiG (E2493_08405, A0A4Y8ZVG4)
  [ThiS sulfur-carrier protein]-C-terminal-Gly-aminoethanethioate + 2-iminoacetate + 1-deoxy-D-xylulose 5-phosphate = [ThiS sulfur-carrier protein]-C-terminal Gly-Gly + 2-[(2R,5Z)-2-carboxy-4-methylthiazol-5(2H)-ylidene]ethyl phosphate + 2 H2O + H(+) [RHEA:26297]
Other members. Genes: thiD (E2493_18230, A0A4Y8ZNH4)
